# Phenylalanine metabolism - Haloterrigena salifodinae
KEGG pathway hsal00360
Organism: Haloterrigena salifodinae (Prokaryotes > Archaea > Methanobacteriota > Haloterrigena)
Derived from the reference map by orthology, which does not show that the pathway is active here.
Class: Metabolism > Amino acid metabolism

Reactions:
  Phenylacetic acid => Phenylacetyl-CoA. ATP + Phenylacetic acid + CoA <=> AMP + Diphosphate + Phenylacetyl-CoA (R02539, EC 6.2.1.30). Catalysed by phenylacetate-CoA ligase: JMJ58_13960, JMJ58_14025.
  Phenylacetyl-CoA => 2-(1,2-Epoxy-1,2-dihydrophenyl)acetyl-CoA. Phenylacetyl-CoA + Oxygen + NADPH + H+ <=> 2-(1,2-Epoxy-1,2-dihydrophenyl)acetyl-CoA + H2O + NADP+ (R09838, EC 1.14.13.149). Catalysed by ring-1,2-phenylacetyl-CoA epoxidase subunit PaaA: paaA (JMJ58_14000); ring-1,2-phenylacetyl-CoA epoxidase subunit PaaB: JMJ58_14005; ring-1,2-phenylacetyl-CoA epoxidase subunit PaaC: paaC (JMJ58_14010).
  (3S)-3-Hydroxyadipyl-CoA => 3-Oxoadipyl-CoA. (3S)-3-Hydroxyadipyl-CoA + NAD+ <=> 3-Oxoadipyl-CoA + NADH + H+ (R06941, EC 1.1.1.157). Catalysed by 3-hydroxybutyryl-CoA dehydrogenase: JMJ58_02825, JMJ58_06615.
  Phenylacetyl-CoA => Phenylacetic acid. Phenylacetyl-CoA + H2O <=> Phenylacetic acid + CoA (R09840, EC 3.1.2.-). Catalysed by acyl-CoA thioesterase: JMJ58_13990.
  Phenylpyruvate <=> L-Phenylalanine. L-Phenylalanine + 2-Oxoglutarate <=> Phenylpyruvate + L-Glutamate (R00694, EC 2.6.1.1, 2.6.1.9). Catalysed by aspartate aminotransferase: JMJ58_02820, JMJ58_03130, JMJ58_19035; histidinol-phosphate aminotransferase: JMJ58_19890.
  L-Phenylalanine => 2-Phenylacetamide. L-Phenylalanine + Oxygen <=> 2-Phenylacetamide + CO2 (R00698, EC 1.11.1.21). Catalysed by catalase-peroxidase: katG (JMJ58_04305), katG (JMJ58_15515).
